Prephenate biosynthesis in Orrella marina

Class: Metabolic intermediate biosynthesis. Proteins placed by automatic annotation (unreviewed entries).

Sub-pathway: prephenate from chorismate
Step 1 of 1: chorismate mutase (EC 5.4.99.5); prephenate dehydratase (EC 4.2.1.51). Genes: DBV39_10360 (A0A2R4XK26)
  chorismate = prephenate [RHEA:13897]
  prephenate + H(+) = 3-phenylpyruvate + CO2 + H2O [RHEA:21648]
